One subsystem of Path2Models BMID000000141850, a genome-scale metabolic model of Pseudomonas syringae pv. phaseolicola (strain 1448A / Race 6): 15 reactions and 17 genes.
The model assigns no subsystems; reactions are grouped by the KEGG pathway of their KEGG reaction, so a group may be only a fragment of its pathway. Arrows are two-way because the pipeline did not curate directions.

1. ATP:L-aspartate 4-phosphotransferase, EC 2.7.2.4
   ATP + L-aspartate(1-) <-> 4-phosphonato-L-aspartic acid(2-) + ADP  (intracellular)
   Genes: PSPPH_3511

2. L-Aspartate-4-semialdehyde:NADP+ oxidoreductase (phosphorylating), EC 1.2.1.11
   H(+) + 4-phosphonato-L-aspartic acid(2-) + NADPH <-> L-aspartate 4-semialdehyde + NADP(+) + phosphate  (intracellular)
   Genes: PSPPH_1955

3. L-Homoserine:NAD+ oxidoreductase, EC 1.1.1.3
   H(+) + NADH(2-) + L-aspartate 4-semialdehyde <-> L-homoserine zwitterion + NAD(+)  (intracellular)
   Genes: PSPPH_1360

4. L-homoserine:NADP+ oxidoreductase, EC 1.1.1.3
   H(+) + L-aspartate 4-semialdehyde + NADPH <-> L-homoserine zwitterion + NADP(+)  (intracellular)
   Genes: PSPPH_1360

5. 2,3,4,5-Tetrahydrodipicolinate:NADP+ oxidoreductase, EC 1.3.1.26
   H(+) + NADPH + (S)-2,3-dihydrodipicolinate <-> (S)-2,3,4,5-tetrahydrodipicolinate(2-) + NADP(+)  (intracellular)
   Genes: PSPPH_4204

6. 2,3,4,5-Tetrahydrodipicolinate:NAD+ oxidoreductase, EC 1.3.1.26
   H(+) + NADH(2-) + (S)-2,3-dihydrodipicolinate <-> (S)-2,3,4,5-tetrahydrodipicolinate(2-) + NAD(+)  (intracellular)
   Genes: PSPPH_4204

7. Succinyl-CoA:2,3,4,5-tetrahydropyridine-2,6-dicarboxylate N-succinyltransferase, EC 2.3.1.117
   H2O + (S)-2,3,4,5-tetrahydrodipicolinate(2-) + succinyl-CoA(5-) <-> CoA + L-2-succinylamino-6-oxoheptanedioate(3-)  (intracellular)
   Genes: PSPPH_3846

8. N-Succinyl-L-2,6-diaminoheptanedioate:2-oxoglutarate amino-transferase, EC 2.6.1.17
   L-2-succinylamino-6-oxoheptanedioate(3-) + L-glutamate <-> N-(3-carboxylatopropionyl)-LL-2,6-diaminopimelate(2-) + 2-oxoglutarate  (intracellular)
   Genes: PSPPH_3521 or PSPPH_3843

9. N-Succinyl-LL-2,6-diaminoheptanedioate amidohydrolase, EC 3.5.1.18
   succinate(2-) + (2S,6S)-2,6-diaminopimelic acid dizwitterion <-> N-(3-carboxylatopropionyl)-LL-2,6-diaminopimelate(2-) + H2O  (intracellular)
   Genes: PSPPH_3850

10. L-aspartate-4-semialdehyde hydro-lyase [adding pyruvate and cyclizing; (2S,4S)-4-hydroxy-2,3,4,5-tetrahydrodipicolinate-forming], EC 4.3.3.-, 4.3.3.7
   pyruvate + L-aspartate 4-semialdehyde <-> H(+) + H2O + (4S)-4-hydroxy-2,3,4,5-tetrahydro-(2S)-dipicolinate  (intracellular)
   Genes: PSPPH_1537 or PSPPH_1611

11. UDP-N-acetylmuramoyl-L-alanyl-D-glutamyl-meso-2,6-diaminoheptanedioate:D-alanyl-D-alanine ligase(ADP-forming), EC 6.3.2.10, 6.3.2.15
   H(+) + UDP-N-acetylmuramoyl-L-alanyl-D-glutamyl-6-carboxy-L-lysyl-D-alanyl-D-alanine + ADP + phosphate <-> UDP-N-acetylmuramoyl-L-alanyl-D-gamma-glutamyl-meso-2,6-diaminoheptanedioate(4-) + ATP + D-alanyl-D-alanine  (intracellular)
   Genes: PSPPH_4112

12. UDP-N-acetylmuramoyl-L-alanyl-D-glutamate:(L)-meso-2,6-diaminoheptanedioate gamma-ligase (ADP-forming), EC 6.3.2.13
   H(+) + UDP-N-acetylmuramoyl-L-alanyl-D-gamma-glutamyl-meso-2,6-diaminoheptanedioate(4-) + ADP + phosphate <-> ATP + meso-2,6-diaminopimelic acid dizwitterion + UDP-N-acetylmuramoyl-L-alanyl-D-glutamate(4-)  (intracellular)
   Genes: PSPPH_4113

13. LL-2,6-Diaminoheptanedioate 2-epimerase, EC 5.1.1.7
   (2S,6S)-2,6-diaminopimelic acid dizwitterion <-> meso-2,6-diaminopimelic acid dizwitterion  (intracellular)
   Genes: PSPPH_5007

14. meso-2,6-diaminoheptanedioate carboxy-lyase (L-lysine-forming), EC 4.1.1.20
   H(+) + meso-2,6-diaminopimelic acid dizwitterion <-> CO(2) + L-lysinium(1+)  (intracellular)
   Genes: PSPPH_2752 or PSPPH_5008

15. 2-Hydroxybutane-1,2,4-tricarboxylate hydro-lyase, EC 4.2.1.114, 4.2.1.36, 4.2.1.79
   H2O + but-1-ene-1,2,4-tricarboxylate <-> (2R)-homocitrate  (intracellular)
   Genes: PSPPH_2058 or PSPPH_3326

Subsystem: Lysine biosynthesis